UDP-N-acetyl-alpha-D-glucosamine biosynthesis in Paracoccus aminophilus JCM 7686

Class: Nucleotide-sugar biosynthesis. Proteins placed by automatic annotation (unreviewed entries).

Sub-pathway: UDP-N-acetyl-alpha-D-glucosamine from N-acetyl-alpha-D-glucosamine 1-phosphate
Step 1 of 1: UDP-N-acetylglucosamine diphosphorylase (EC 2.7.7.23); glucosamine-1-phosphate N-acetyltransferase (EC 2.3.1.157). Genes: glmU (JCM7686_2520, S5YDR7)
  N-acetyl-alpha-D-glucosamine 1-phosphate + UTP + H(+) = UDP-N-acetyl-alpha-D-glucosamine + diphosphate [RHEA:13509]
  alpha-D-glucosamine 1-phosphate + acetyl-CoA = N-acetyl-alpha-D-glucosamine 1-phosphate + CoA + H(+) [RHEA:13725]
